L-proline biosynthesis in Candidatus Defluviicoccus seviourii

Class: Amino-acid biosynthesis. Proteins placed by automatic annotation (unreviewed entries).

Sub-pathway: L-glutamate 5-semialdehyde from L-glutamate
Step 1 of 2: glutamate 5-kinase (EC 2.7.2.11). Genes: proB (DF3PA_20087, A0A564WCF3)
  L-glutamate + ATP = L-glutamyl 5-phosphate + ADP [RHEA:14877]
Step 2 of 2: glutamate-5-semialdehyde dehydrogenase (EC 1.2.1.41). Genes: proA (DF3PA_20086, A0A564WCI1)
  L-glutamate 5-semialdehyde + phosphate + NADP(+) = L-glutamyl 5-phosphate + NADPH + H(+) [RHEA:19541]

Sub-pathway: L-proline from L-glutamate 5-semialdehyde
Step 1 of 1: pyrroline-5-carboxylate reductase (EC 1.5.1.2). Genes: proC (DF3PA_110124, A0A564WA77)
  L-proline + NADP(+) = (S)-1-pyrroline-5-carboxylate + NADPH + 2 H(+) [RHEA:14109]
  L-proline + NAD(+) = (S)-1-pyrroline-5-carboxylate + NADH + 2 H(+) [RHEA:14105]
